A KEGG organism pathway
Organism: Dermacoccus abyssi (Prokaryotes > Bacteria > Actinomycetota > Dermacoccus)
Genes are placed on KEGG's reference pathway by orthology. The organism may not use every step.

## Reactions
  UDP-N-acetyl-alpha-D-glucosamine => UDP-N-acetyl-3-(1-carboxyvinyl)-D-glucosamine. Phosphoenolpyruvate + UDP-N-acetyl-alpha-D-glucosamine <=> UDP-N-acetyl-3-(1-carboxyvinyl)-D-glucosamine + Orthophosphate (R00660, EC 2.5.1.7). Catalysed by UDP-N-acetylglucosamine 1-carboxyvinyltransferase: FV141_05865.
  UDP-N-acetyl-3-(1-carboxyvinyl)-D-glucosamine => UDP-N-acetylmuramate. UDP-N-acetylmuramate + NAD+ <=> UDP-N-acetyl-3-(1-carboxyvinyl)-D-glucosamine + NADH + H+ (R03191, EC 1.3.1.98). Catalysed by UDP-N-acetylmuramate dehydrogenase: FV141_03085.
  UDP-N-acetylmuramate => UDP-N-acetylmuramoyl-L-alanine. ATP + UDP-N-acetylmuramate + L-Alanine <=> ADP + Orthophosphate + UDP-N-acetylmuramoyl-L-alanine (R03193, EC 6.3.2.8). Catalysed by UDP-N-acetylmuramate--alanine ligase: FV141_05245.
  UDP-N-acetylmuramoyl-L-alanine => UDP-N-acetylmuramoyl-L-alanyl-D-glutamate. ATP + UDP-N-acetylmuramoyl-L-alanine + D-Glutamate <=> ADP + Orthophosphate + UDP-N-acetylmuramoyl-L-alanyl-D-glutamate (R02783, EC 6.3.2.9). Catalysed by UDP-N-acetylmuramoylalanine--D-glutamate ligase: FV141_05230.
  UDP-N-acetylmuramoyl-L-alanyl-gamma-D-glutamyl-L-lysine + D-Alanyl-D-alanine => UDPMurNAc(oyl-L-Ala-D-gamma-Glu-L-Lys-D-Ala-D-Ala). ATP + UDP-N-acetylmuramoyl-L-alanyl-gamma-D-glutamyl-L-lysine + D-Alanyl-D-alanine <=> ADP + Orthophosphate + UDPMurNAc(oyl-L-Ala-D-gamma-Glu-L-Lys-D-Ala-D-Ala) (R04573, EC 6.3.2.10). Catalysed by UDP-N-acetylmuramoyl-tripeptide--D-alanyl-D-alanine ligase: FV141_05220.
  UDPMurNAc(oyl-L-Ala-D-gamma-Glu-L-Lys-D-Ala-D-Ala) + di-trans,poly-cis-Undecaprenyl phosphate => MurAc(oyl-L-Ala-D-gamma-Glu-L-Lys-D-Ala-D-Ala)-diphospho-undecaprenol. UDPMurNAc(oyl-L-Ala-D-gamma-Glu-L-Lys-D-Ala-D-Ala) + di-trans,poly-cis-Undecaprenyl phosphate <=> UMP + MurAc(oyl-L-Ala-D-gamma-Glu-L-Lys-D-Ala-D-Ala)-diphospho-undecaprenol (R05629, EC 2.7.8.13). Catalysed by phospho-N-acetylmuramoyl-pentapeptide-transferase: FV141_05225.
  MurAc(oyl-L-Ala-D-gamma-Glu-L-Lys-D-Ala-D-Ala)-diphospho-undecaprenol => Undecaprenyl-diphospho-N-acetylmuramoyl-(N-acetylglucosamine)-L-alanyl-gamma-D-glutamyl-L-lysyl-D-alanyl-D-alanine. MurAc(oyl-L-Ala-D-gamma-Glu-L-Lys-D-Ala-D-Ala)-diphospho-undecaprenol + UDP-N-acetyl-alpha-D-glucosamine <=> Undecaprenyl-diphospho-N-acetylmuramoyl-(N-acetylglucosamine)-L-alanyl-gamma-D-glutamyl-L-lysyl-D-alanyl-D-alanine + UDP (R05662, EC 2.4.1.227). Catalysed by UDP-N-acetylglucosamine--N-acetylmuramyl-(pentapeptide) pyrophosphoryl-undecaprenol N-acetylglucosamine transferase: murG (FV141_05240).
  Undecaprenyl-diphospho-N-acetylmuramoyl-(N-acetylglucosamine)-L-alanyl-gamma-D-glutamyl-L-lysyl-D-alanyl-D-alanine => Undecaprenyl-diphospho-N-acetylmuramoyl-(N-acetylglucosamine)-L-alanyl-D-isoglutaminyl-L-lysyl-D-alanyl-D-alanine. ATP + Undecaprenyl-diphospho-N-acetylmuramoyl-(N-acetylglucosamine)-L-alanyl-gamma-D-glutamyl-L-lysyl-D-alanyl-D-alanine + Ammonia <=> ADP + Orthophosphate + Undecaprenyl-diphospho-N-acetylmuramoyl-(N-acetylglucosamine)-L-alanyl-D-isoglutaminyl-L-lysyl-D-alanyl-D-alanine (R05030, EC 6.3.5.13). Catalysed by lipid II isoglutaminyl synthase (glutamine-hydrolysing): FV141_10115; lipid II isoglutaminyl synthase (glutamine-hydrolysing): FV141_10120.
  UDP-N-acetylmuramoyl-L-alanyl-D-glutamate => UDP-N-acetylmuramoyl-L-alanyl-gamma-D-glutamyl-meso-2,6-diaminopimelate. ATP + UDP-N-acetylmuramoyl-L-alanyl-D-glutamate + meso-2,6-Diaminoheptanedioate <=> ADP + Orthophosphate + UDP-N-acetylmuramoyl-L-alanyl-gamma-D-glutamyl-meso-2,6-diaminopimelate (R02788, EC 6.3.2.13). Catalysed by UDP-N-acetylmuramoyl-L-alanyl-D-glutamate--2,6-diaminopimelate ligase: FV141_00850.
  UDP-N-acetylmuramoyl-L-alanyl-gamma-D-glutamyl-meso-2,6-diaminopimelate + D-Alanyl-D-alanine => UDP-N-acetylmuramoyl-L-alanyl-D-glutamyl-6-carboxy-L-lysyl-D-alanyl-D-alanine. ATP + UDP-N-acetylmuramoyl-L-alanyl-gamma-D-glutamyl-meso-2,6-diaminopimelate + D-Alanyl-D-alanine <=> ADP + Orthophosphate + UDP-N-acetylmuramoyl-L-alanyl-D-glutamyl-6-carboxy-L-lysyl-D-alanyl-D-alanine (R04617, EC 6.3.2.10). Catalysed by UDP-N-acetylmuramoyl-tripeptide--D-alanyl-D-alanine ligase: FV141_05220.
  UDP-N-acetylmuramoyl-L-alanyl-D-glutamyl-6-carboxy-L-lysyl-D-alanyl-D-alanine + di-trans,poly-cis-Undecaprenyl phosphate => Undecaprenyl-diphospho-N-acetylmuramoyl-L-alanyl-D-glutamyl-meso-2,6-diaminopimeloyl-D-alanyl-D-alanine. UDP-N-acetylmuramoyl-L-alanyl-D-glutamyl-6-carboxy-L-lysyl-D-alanyl-D-alanine + di-trans,poly-cis-Undecaprenyl phosphate <=> UMP + Undecaprenyl-diphospho-N-acetylmuramoyl-L-alanyl-D-glutamyl-meso-2,6-diaminopimeloyl-D-alanyl-D-alanine (R05630, EC 2.7.8.13). Catalysed by phospho-N-acetylmuramoyl-pentapeptide-transferase: FV141_05225.
  Undecaprenyl-diphospho-N-acetylmuramoyl-L-alanyl-D-glutamyl-meso-2,6-diaminopimeloyl-D-alanyl-D-alanine => Undecaprenyl-diphospho-N-acetylmuramoyl-(N-acetylglucosamine)-L-alanyl-D-glutamyl-meso-2,6-diaminopimeloyl-D-alanyl-D-alanine. Undecaprenyl-diphospho-N-acetylmuramoyl-L-alanyl-D-glutamyl-meso-2,6-diaminopimeloyl-D-alanyl-D-alanine + UDP-N-acetyl-alpha-D-glucosamine <=> Undecaprenyl-diphospho-N-acetylmuramoyl-(N-acetylglucosamine)-L-alanyl-D-glutamyl-meso-2,6-diaminopimeloyl-D-alanyl-D-alanine + UDP (R05032, EC 2.4.1.227). Catalysed by UDP-N-acetylglucosamine--N-acetylmuramyl-(pentapeptide) pyrophosphoryl-undecaprenol N-acetylglucosamine transferase: murG.
  UDP-N-acetyl-3-(1-carboxyvinyl)-D-glucosamine => UDP-N-acetylmuramate. UDP-N-acetylmuramate + NADP+ <=> UDP-N-acetyl-3-(1-carboxyvinyl)-D-glucosamine + NADPH + H+ (R03192, EC 1.3.1.98). Catalysed by UDP-N-acetylmuramate dehydrogenase: FV141_03085.
  D-Alanine <=> D-Alanyl-D-alanine. ATP + 2 D-Alanine <=> ADP + Orthophosphate + D-Alanyl-D-alanine (R01150, EC 6.3.2.4). Catalysed by D-alanine-D-alanine ligase: FV141_08940.
  trans,trans-Farnesyl diphosphate => di-trans,poly-cis-Undecaprenyl diphosphate. trans,trans-Farnesyl diphosphate + 8 Isopentenyl diphosphate <=> di-trans,poly-cis-Undecaprenyl diphosphate + 8 Diphosphate (R06447, EC 2.5.1.31). Catalysed by undecaprenyl diphosphate synthase: FV141_08235.
  di-trans,poly-cis-Undecaprenyl diphosphate => di-trans,poly-cis-Undecaprenyl phosphate. di-trans,poly-cis-Undecaprenyl diphosphate + H2O <=> di-trans,poly-cis-Undecaprenyl phosphate + Orthophosphate (R05627, EC 3.6.1.27). Catalysed by undecaprenyl-diphosphatase: FV141_04780.

## Other genes on the map
  FV141_04815: penicillin-binding protein [K05515; EC 3.4.16.4]
  FV141_05215: penicillin-binding protein 2 [K03587; EC 3.4.16.4]
  FV141_14060: penicillin-binding protein 2 [K05364]
  dacB (FV141_12005): D-alanyl-D-alanine carboxypeptidase/D-alanyl-D-alanine-endopeptidase [K07259; EC 3.4.16.4, 3.4.21.-]
  FV141_00510: M15 family metallopeptidase [K07260; EC 3.4.17.14]
  FV141_00955: hypothetical protein [K07260; EC 3.4.17.14]
  FV141_06375: hypothetical protein [K07260; EC 3.4.17.14]
  FV141_14165: M15 family metallopeptidase [K07260; EC 3.4.17.14]

This pathway is Peptidoglycan biosynthesis - Dermacoccus abyssi.
KEGG pathway day00550
Class: Metabolism > Glycan biosynthesis and metabolism
